A KEGG organism pathway
Organism: Mycobacterium branderi (Prokaryotes > Bacteria > Actinomycetota > Mycobacterium)
Derived from the reference map by orthology, which does not show that the pathway is active here.

## Reactions
- Obtusifoliol => 4alpha-Methyl-5alpha-ergosta-8,14,24(28)-trien-3beta-ol. Obtusifoliol + 3 [Reduced NADPH---hemoprotein reductase] + 3 Oxygen <=> 4alpha-Methyl-5alpha-ergosta-8,14,24(28)-trien-3beta-ol + Formate + 3 [Oxidized NADPH---hemoprotein reductase] + 4 H2O (R05731, EC 1.14.14.154). Catalysed by sterol 14alpha-demethylase: cyp51 (MBRA_21600).
- Lanosterol => 4,4-Dimethyl-5alpha-cholesta-8,14,24-trien-3beta-ol. Lanosterol + 3 [Reduced NADPH---hemoprotein reductase] + 3 Oxygen <=> 4,4-Dimethyl-5alpha-cholesta-8,14,24-trien-3beta-ol + Formate + 3 [Oxidized NADPH---hemoprotein reductase] + 4 H2O (R05640, EC 1.14.14.154). Catalysed by sterol 14alpha-demethylase: cyp51.
- Lanosterol => 4,4-Dimethyl-5alpha-cholesta-8,14,24-trien-3beta-ol. Lanosterol + 6 Reduced ferredoxin + 6 H+ + 3 Oxygen <=> 4,4-Dimethyl-5alpha-cholesta-8,14,24-trien-3beta-ol + Formate + 6 Oxidized ferredoxin + 4 H2O (R12323, EC 1.14.15.36). Catalysed by sterol 14alpha-demethylase: cyp51.

Name of this pathway: Steroid biosynthesis - Mycobacterium branderi
KEGG pathway mbrd00100
Class: Metabolism > Lipid metabolism
